EMBL GEMs Parageobacillus toebii NBRC 107807: Aromatic Compound degradation
Organism: Parageobacillus toebii NBRC 107807
3 reactions and 1 gene.
The model file names no subsystems; reactions are grouped by the subsystem or pathway that their identifiers have in BiGG, VMH, KEGG or MetaCyc, so a group may be only a fragment of its pathway.

- NAD+ + Benzyl alcohol <-> H+ + NADH + Benzaldehyde in the cytosol. Benzyl alcohol dehydrogenase (EC 1.1.1.90), no gene assigned.
- H2O + NAD+ + Benzaldehyde -> 2 H+ + NADH + Benzoate in the cytosol. Benzaldehyde dehydrogenase (EC 1.2.1.29), encoded by WP_062754261.1.
- H2O + NAD+ + 4-Hydroxybenzaldehyde -> 4-Hydroxybenzoate + 2 H+ + NADH in the cytosol. VNDH 2 (EC 1.2.1.64), encoded by WP_062754261.1.